Triacylglycerol biosynthesis in Paractinoplanes brasiliensis

Class: Glycerolipid metabolism. Proteins placed by automatic annotation (unreviewed entries).

Member: diacylglycerol O-acyltransferase (EC 2.3.1.20). Genes: C8E87_0287 (A0A4R6JPH9), C8E87_0327 (A0A4R6JQ52)
  an acyl-CoA + a 1,2-diacyl-sn-glycerol = a triacyl-sn-glycerol + CoA [RHEA:10868]
